Chromatin organisation > nucleosome remodeling > ISWI chromatin remodeling complexes > ISWI-CDM complex > component MSI3
Spirodela polyrhiza, MapMan bin assignment (PLAZA 5.0)

Identifier: 12.4.2.2.2
Parent bin: Chromatin organisation > nucleosome remodeling > ISWI chromatin remodeling complexes > ISWI-CDM complex

Genes assigned to this bin (1):
- Spipo1G0068400
